# Penicillin and cephalosporin biosynthesis - Gemmata massiliana
KEGG pathway gms00311
Organism: Gemmata massiliana (Prokaryotes > Bacteria > Planctomycetota > Gemmata)
Projected from a reference pathway through KEGG orthologs, so not all of it need apply to this organism.
Class: Metabolism > Biosynthesis of other secondary metabolites

Penicillins (Penams) and cephalosporins (cephems) are beta-lactam antibiotics containing 6-aminopenicillanate (6-APA) and 7-aminocephalosporanate (7-ACA) nuclei, respectively. 6-APA and 7-ACA are key intermediates for a variety of semisynthetic penicillin and cephalosporin derivatives. Penicillins are produced only by fungi, while cephalosporins (including cephamycins) are produced by fungi and bacteria. Both antibiotics are synthesized from L-2-aminoadipate, L-cysteine and L-valine through a common pathway. It starts with the condensation of these three amino acids by the non-ribosomal peptide synthetase to form the tripeptide delta-(L-2-aminoadipyl)-L-cysteinyl-D-valine (ACV). The linear ACV tripeptide is then converted to bicyclic isopenicillin N by isopenicillin N synthase, in which the beta-lactam ring is formed. Isopenicillin N is the branch point of penicillin and cephalosporin pathways.

## Reactions
  Isopenicillin N <=> Penicillin N (R04147, EC 5.1.1.17). Catalysed by isopenicillin-N epimerase: SOIL9_20600.
  Penicillin => 6-Aminopenicillanate. Penicillin + H2O <=> Carboxylate + 6-Aminopenicillanate (R02170, EC 3.5.1.11). Catalysed by penicillin G amidase: SOIL9_57180.
